MapMan bin: Phytohormone action > brassinosteroid > perception and signal transduction > receptor complex > receptor kinase inhibitor (BKI)
Species: Beta vulgaris subsp. vulgaris
Database: MapMan bin assignment (MapMan store resource 534)
Identifier: 11.3.2.1.3
Parent bin: Phytohormone action > brassinosteroid > perception and signal transduction > receptor complex

Genes assigned to this bin (1):
- bv1_022700_dxas
